Path2Models BMID000000140908: Lipoic acid metabolism
Organism: Vibrio sp. EJY3
4 reactions and 2 genes.
The model assigns no subsystems; reactions are grouped by the KEGG pathway of their KEGG reaction, so a group may be only a fragment of its pathway. Arrows are two-way because the pipeline did not curate directions.

reaction | equation | compartment | EC | gene rule | PMID
MNXR60506_i: protein N6-(octanoyl)lysine:sulfur sulfurtransferase | 2 5'-deoxyadenosine + 2 L-methionine zwitterion + a [lipoyl-carrier protein] N6-lipoyl-L-lysine <=> 2 S-adenosyl-L-methionine + Protein N6-(octanoyl)lysine + 2 a sulfur acceptor | intracellular | 2.8.1.8 | VEJY3_03290 | -
MNXR48828_i: octanoyl-[acp]:protein N6-octanoyltransferase | apoprotein + octanoyl-[acyl-carrier protein] <=> Protein N6-(octanoyl)lysine + holo-[acyl-carrier protein] | intracellular | 2.3.1.181 | VEJY3_03295 | -
MNXR60508_i: lipoyl-[acp]:protein N6-lipoyltransferase | holo-[acyl-carrier protein] + a [lipoyl-carrier protein] N6-lipoyl-L-lysine <=> Lipoyl-[acp] + apoprotein | intracellular | 2.3.1.181 | VEJY3_03295 | -
MNXR60507_i: octanoyl-[acp]:sulfur sulfurtransferase | 2 5'-deoxyadenosine + 2 L-methionine zwitterion + Lipoyl-[acp] <=> 2 S-adenosyl-L-methionine + 2 a sulfur acceptor + octanoyl-[acyl-carrier protein] | intracellular | 2.8.1.8 | VEJY3_03290 | -

Genes: VEJY3_03290, VEJY3_03295